Pathway: Glutathione metabolism - Thiomicrospira aerophila
KEGG pathway tao00480
Organism: Thiomicrospira aerophila (Prokaryotes > Bacteria > other Gammaproteobacteria > Thiomicrospira)
Derived from the reference map by orthology, which does not show that the pathway is active here.
Class: Metabolism > Metabolism of other amino acids

## Glutathione biosynthesis, glutamate => glutathione (module M00118, complete in this genome)
1. L-Glutamate => gamma-L-Glutamyl-L-cysteine. ATP + L-Glutamate + L-Cysteine <=> ADP + Orthophosphate + gamma-L-Glutamyl-L-cysteine (R00894, EC 6.3.2.2). Catalysed by glutamate---cysteine ligase: THIAE_08485.
2. gamma-L-Glutamyl-L-cysteine => Glutathione. ATP + gamma-L-Glutamyl-L-cysteine + Glycine <=> ADP + Orthophosphate + Glutathione (R00497, EC 6.3.2.3). Catalysed by glutathione synthase: THIAE_01795.

## Further reactions
NADPH + Glutathione disulfide => NADP+ + Glutathione. 2 Glutathione + NADP+ <=> Glutathione disulfide + NADPH + H+ (R00115, EC 1.8.1.7). Catalysed by glutathione reductase (NADPH): THIAE_00460.
Glutathione => Cys-Gly + L-Glutamate. Glutathione + H2O <=> Cys-Gly + L-Glutamate (R00494, EC 3.4.19.13). Catalysed by gamma-glutamyltranspeptidase / glutathione hydrolase: THIAE_01675.
Cys-Gly => Glycine + L-Cysteine. Cys-Gly + H2O <=> L-Cysteine + Glycine (R00899, EC 3.4.11.1, 3.4.11.2). Catalysed by leucyl aminopeptidase: THIAE_09155; aminopeptidase N: THIAE_01930.
Glutathione + L-Amino acid => (5-L-Glutamyl)-L-amino acid + Cys-Gly. Glutathione + L-Amino acid <=> Cys-Gly + (5-L-Glutamyl)-L-amino acid (R01262, EC 2.3.2.2). Catalysed by gamma-glutamyltranspeptidase / glutathione hydrolase: THIAE_01675.
RX + Glutathione => R-S-Glutathione. RX + Glutathione <=> Halide + R-S-Glutathione (R03522, EC 2.5.1.18). Catalysed by glutathione S-transferase: THIAE_03355.
R-S-Glutathione => R-S-Cysteinylglycine + L-Glutamate. R-S-Glutathione + H2O <=> R-S-Cysteinylglycine + L-Glutamate (R03916, EC 2.3.2.2). Catalysed by gamma-glutamyltranspeptidase / glutathione hydrolase: THIAE_01675.
R-S-Cysteinylglycine => S-Substituted L-cysteine + Glycine. R-S-Cysteinylglycine + H2O <=> S-Substituted L-cysteine + Glycine (R04951, EC 3.4.11.1, 3.4.11.2). Catalysed by leucyl aminopeptidase: THIAE_09155; aminopeptidase N: THIAE_01930.
Glutathione => Glutathione disulfide. 2 Glutathione + ROOH <=> Glutathione disulfide + H2O + ROH (R12578, EC 1.11.1.27). Catalysed by glutathione-dependent peroxiredoxin: THIAE_00455.
NADP+ => NADPH. Isocitrate + NADP+ <=> 2-Oxoglutarate + CO2 + NADPH + H+ (R00267, EC 1.1.1.42). Catalysed by isocitrate dehydrogenase: THIAE_00370.
NADP+ => NADPH. 6-Phospho-D-gluconate + NADP+ <=> D-Ribulose 5-phosphate + CO2 + NADPH + H+ (R01528, EC 1.1.1.44). Catalysed by 6-phosphogluconate dehydrogenase: THIAE_05200.
NADP+ => NADPH. beta-D-Glucose 6-phosphate + NADP+ <=> D-Glucono-1,5-lactone 6-phosphate + NADPH + H+ (R02736, EC 1.1.1.363, 1.1.1.49). Catalysed by glucose-6-phosphate 1-dehydrogenase: THIAE_05195.
Putrescine => Spermidine. S-Adenosylmethioninamine + Putrescine <=> 5'-Methylthioadenosine + Spermidine (R01920, EC 2.5.1.16). Catalysed by spermidine synthase: THIAE_00655.
Cadaverine => Aminopropylcadaverine. S-Adenosylmethioninamine + Cadaverine <=> 5'-Methylthioadenosine + Aminopropylcadaverine (R08359, EC 2.5.1.16). Catalysed by spermidine synthase: THIAE_00655.

## Compounds on the reference map, across all species
NADPH; NADP+; Acetyl-CoA; L-Glutamate; Glycine; Glutathione; Ascorbate; L-Ornithine; L-Cysteine; Glutathione disulfide; Putrescine; L-Amino acid; Spermidine; gamma-L-Glutamyl-L-cysteine; Spermine; RX; Cys-Gly; Cadaverine; 5-Oxoproline; Trypanothione; R-S-Glutathione; Trypanothione disulfide; Bis-gamma-glutamylcystine; (5-L-Glutamyl)-L-amino acid; Dehydroascorbate; S-Substituted L-cysteine; S-Substituted N-acetyl-L-cysteine; R-S-Cysteinylglycine; Glutathionylspermidine; Glutathionylspermine; Bis(glutathionyl)spermine; Bis(glutathionyl)spermine disulfide; Aminopropylcadaverine; Glutathionylaminopropylcadaverine; Homotrypanothione; Homotrypanothione disulfide; Tryparedoxin; Tryparedoxin disulfide

## Modules complete in this genome
Glutathione biosynthesis, glutamate => glutathione (M00118)

## Related pathways
Arginine biosynthesis; Alanine, aspartate and glutamate metabolism; Cysteine and methionine metabolism; Cyanoamino acid metabolism
